RNA biosynthesis > RNA polymerase III-dependent transcription
Acer truncatum, MapMan bin assignment (PLAZA 5.0)

Identifier: 15.4
Parent bin: RNA biosynthesis
Child terms with annotated genes: RNA biosynthesis > RNA polymerase III-dependent transcription > TATA-box-binding protein (TBP) (2); RNA biosynthesis > RNA polymerase III-dependent transcription > transcription factor (TFIIIa) (3); RNA biosynthesis > RNA polymerase III-dependent transcription > TFIIIb transcription factor complex (5); RNA biosynthesis > RNA polymerase III-dependent transcription > TFIIIc transcription factor complex (7); RNA biosynthesis > RNA polymerase III-dependent transcription > TFIIIe transcription factor complex (5); RNA biosynthesis > RNA polymerase III-dependent transcription > TFIIIf transcription factor heterodimer (3); RNA biosynthesis > RNA polymerase III-dependent transcription > regulatory protein (MAF1) (1)

RNA biosynthesis > RNA polymerase III-dependent transcription > TATA-box-binding protein (TBP) (2):
- Atru.chr11.919
- Atru.chr2.1343

RNA biosynthesis > RNA polymerase III-dependent transcription > transcription factor (TFIIIa) (3):
- Atru.chr10.2419
- Atru.chr13.2
- Atru.chr7.2717

RNA biosynthesis > RNA polymerase III-dependent transcription > TFIIIb transcription factor complex (5):
- Atru.chr12.1298
- Atru.chr12.1559
- Atru.chr2.1532
- Atru.chr2.91
- Atru.chr5.3065

RNA biosynthesis > RNA polymerase III-dependent transcription > TFIIIc transcription factor complex (7):
Atru.chr3.1997_Atru.chr3.1998, Atru.chr2.2729, Atru.chr1.3951, Atru.chr9.1130, Atru.chr6.733, Atru.chr4.3098, Atru.chr2.2728

RNA biosynthesis > RNA polymerase III-dependent transcription > TFIIIe transcription factor complex (5):
Atru.chr1.3022, Atru.chr1.3040, Atru.chr1.3024, Atru.chr1.442, Atru.chr1.3033

RNA biosynthesis > RNA polymerase III-dependent transcription > TFIIIf transcription factor heterodimer (3):
- Atru.chr1.820
- Atru.chr3.545
- Atru.chr7.1691

RNA biosynthesis > RNA polymerase III-dependent transcription > regulatory protein (MAF1) (1):
- Atru.chr11.981
